Tetrahydrofolate interconversion in Belnapia rosea

Class: One-carbon metabolism. Proteins placed by automatic annotation (unreviewed entries).

Member: glycine hydroxymethyltransferase (EC 2.1.2.1); D-alanine 2-hydroxymethyltransferase (EC 2.1.2.7). Genes: glyA (SAMN04487779_1001858, A0A1G6LDN8)
  (6R)-5,10-methylene-5,6,7,8-tetrahydrofolate + glycine + H2O = (6S)-5,6,7,8-tetrahydrofolate + L-serine [RHEA:15481]
  (6R)-5,10-methylene-5,6,7,8-tetrahydrofolate + D-alanine + H2O = 2-methylserine + (6S)-5,6,7,8-tetrahydrofolate [RHEA:10064]
Member: methylenetetrahydrofolate reductase (NADH) (EC 1.5.1.54); methylenetetrahydrofolate reductase [NAD(P)H] (EC 1.5.1.20). Genes: SAMN04487779_1002190 (A0A1G6NXK2)
  (6S)-5-methyl-5,6,7,8-tetrahydrofolate + NAD(+) = (6R)-5,10-methylene-5,6,7,8-tetrahydrofolate + NADH + H(+) [RHEA:19821]
Member: formate--tetrahydrofolate ligase (EC 6.3.4.3). Genes: fhs (SAMN04487779_1002415, A0A1G6PJE0)
  (6S)-5,6,7,8-tetrahydrofolate + formate + ATP = (6R)-10-formyltetrahydrofolate + ADP + phosphate [RHEA:20221]
Member: methylenetetrahydrofolate dehydrogenase (NADP(+)) (EC 1.5.1.5); methenyltetrahydrofolate cyclohydrolase (EC 3.5.4.9). Genes: folD (SAMN04487779_101859, A0A1G7A2C7)
  (6R)-5,10-methylene-5,6,7,8-tetrahydrofolate + NADP(+) = (6R)-5,10-methenyltetrahydrofolate + NADPH [RHEA:22812]
  (6R)-5,10-methenyltetrahydrofolate + H2O = (6R)-10-formyltetrahydrofolate + H(+) [RHEA:23700]
